# Lus10007974.g targets

Organism: Linum usitatissimum
Source: PlantRegMap

Targets with a motif in a conserved element (64):
Lus10021928.g, Lus10041101.g, Lus10040443.g, Lus10021649.g, Lus10006160.g, Lus10030303.g, Lus10030757.g, Lus10014272.g, Lus10035370.g, Lus10002369.g, Lus10003663.g, Lus10015238.g, Lus10034397.g, Lus10036426.g, Lus10039585.g, Lus10003623.g, Lus10034886.g, Lus10034945.g, Lus10022570.g, Lus10039553.g, Lus10016012.g, Lus10004241.g, Lus10006159.g, Lus10037817.g, Lus10013237.g,
Lus10018067.g, Lus10041064.g, Lus10033422.g, Lus10017060.g, Lus10000392.g, Lus10037947.g, Lus10014054.g, Lus10018280.g, Lus10032402.g, Lus10000762.g, Lus10020272.g, Lus10028790.g, Lus10014271.g, Lus10005419.g, Lus10016636.g, Lus10041062.g, Lus10022849.g, Lus10035315.g, Lus10012264.g, Lus10011576.g, Lus10036636.g, Lus10003578.g, Lus10038157.g, Lus10032665.g, Lus10017078.g,
Lus10002225.g, Lus10001018.g, Lus10042511.g, Lus10037844.g, Lus10001535.g, Lus10041746.g, Lus10002843.g, Lus10011416.g, Lus10006894.g, Lus10027476.g, Lus10038681.g, Lus10002212.g, Lus10025973.g, Lus10042260.g
